# Photosynthesis > CAM/C4 photosynthesis > phosphoenolpyruvate (PEP) carboxylase activity > PEP carboxylase regulatory kinase (PPCK)

Organism: Carica papaya
Source: MapMan bin assignment (PLAZA 5.0)

Genes assigned to this bin (2):
- Cpa.g.sc44.66
- Cpa.g.sc162.35

Identifier: 1.4.1.2
Parent bin: Photosynthesis > CAM/C4 photosynthesis > phosphoenolpyruvate (PEP) carboxylase activity
